# Photosynthesis > photophosphorylation > photosystem II > PS-II complex > oxygen-evolving center (OEC) extrinsic components > component OEC16/PsbQ

Organism: Ceratophyllum demersum
Source: MapMan bin assignment (PLAZA 5.0)

Genes assigned to this bin (3):
- CDE11G0355
- CDE05G2391
- CDE02G0449

Identifier: 1.1.1.2.2.3
Parent bin: Photosynthesis > photophosphorylation > photosystem II > PS-II complex > oxygen-evolving center (OEC) extrinsic components
